Phenylalanine metabolism - Aedoeadaptatus ivorii
KEGG pathway piv00360
Organism: Aedoeadaptatus ivorii (Prokaryotes > Bacteria > other Bacillota > Aedoeadaptatus)
The steps and any description are KEGG's general ones. This genome's genes are matched to them by orthology.
Class: Metabolism > Amino acid metabolism

[Reactions]
- (3S)-3-Hydroxyadipyl-CoA => 3-Oxoadipyl-CoA. (3S)-3-Hydroxyadipyl-CoA + NAD+ <=> 3-Oxoadipyl-CoA + NADH + H+ (R06941, EC 1.1.1.157). Catalysed by 3-hydroxybutyryl-CoA dehydrogenase: paaH (NCTC13079_01503).
- Phenylacetyl-CoA => Phenylacetic acid. Phenylacetyl-CoA + H2O <=> Phenylacetic acid + CoA (R09840, EC 3.1.2.-). Catalysed by acyl-CoA thioesterase: NCTC13079_00022.
- Phenylpyruvate <=> L-Phenylalanine. L-Phenylalanine + 2-Oxoglutarate <=> Phenylpyruvate + L-Glutamate (R00694, EC 2.6.1.1). Catalysed by aspartate aminotransferase: NCTC13079_00115; aspartate aminotransferase: aspC_1 (NCTC13079_00080).
- 2-Phenylacetamide => Phenylacetic acid. 2-Phenylacetamide + H2O <=> Phenylacetic acid + Ammonia (R02540, EC 3.5.1.4). Catalysed by amidase: nylA (NCTC13079_01359), fmdA (NCTC13079_00465).
